EMBL GEMs Marinobacter persicus IBRC M 10445: Glycine and Serine Metabolism
Organism: Marinobacter persicus IBRC M 10445
7 reactions and 8 genes.
The model file names no subsystems; reactions are grouped by the subsystem or pathway that their identifiers have in BiGG, VMH, KEGG or MetaCyc, so a group may be only a fragment of its pathway.

reaction | equation | compartment | EC | gene rule | PMID
D-serine dehydrogenase | Nicotinamide adenine dinucleotide phosphate + D-Serine <=> 2-Aminomalonate semialdehyde + H+ + Nicotinamide adenine dinucleotide phosphate - reduced | cytosol | - | WP_091705416.1 | -
L-serine dehydrogenase | Nicotinamide adenine dinucleotide phosphate + L-Serine <=> 2-Aminomalonate semialdehyde + H+ + Nicotinamide adenine dinucleotide phosphate - reduced | cytosol | 1.1.1.276 | WP_091702689.1 or WP_091705416.1 | -
Phosphoglycerate dehydrogenase | 3-Phospho-D-glycerate + Nicotinamide adenine dinucleotide => 3-Phosphohydroxypyruvate + H+ + Nicotinamide adenine dinucleotide - reduced | cytosol | 1.1.1.95 | WP_091700725.1 | -
Phosphoserine transaminase | 3-Phosphohydroxypyruvate + L-Glutamate => 2-Oxoglutarate + O-Phospho-L-serine | cytosol | 2.6.1.52 | WP_091705708.1 | -
Phosphoserine phosphatase (L-serine) | H2O + O-Phospho-L-serine => Phosphate + L-Serine | cytosol | 3.1.3.3 | WP_091700684.1 or WP_091706019.1 or WP_091706359.1 | -
Glycine hydroxymethyltransferase, reversible | L-Serine + 5,6,7,8-Tetrahydrofolate <=> Glycine + H2O + 5,10-Methylenetetrahydrofolate | cytosol | 2.1.2.1 | WP_091705978.1 | -
Glycine C-acetyltransferase | Acetyl-CoA + Glycine <=> L-2-Amino-3-oxobutanoate + Coenzyme A | cytosol | 2.3.1.37 | - | -